EMBL GEMs Edaphobacillus lindanitolerans MNA4: Histidine metabolism
Organism: Edaphobacillus lindanitolerans MNA4
15 reactions and 16 genes.
The model file names no subsystems; reactions are grouped by the subsystem or pathway that their identifiers have in BiGG, VMH, KEGG or MetaCyc, so a group may be only a fragment of its pathway.

1. Allantoate amidinohydrolase  reversible, EC 3.5.3.4
   Allantoate + H2O <=> (-)-Ureidoglycolate + Urea  (cytosol)
   Genes: WP_076757060.1

2. Phosphoribosylpyrophosphate synthetase, EC 2.7.6.1
   ATP + Alpha-D-Ribose 5-phosphate <=> AMP + H+ + 5-Phospho-alpha-D-ribose 1-diphosphate  (cytosol)
   Genes: WP_076760153.1

3. ATP phosphoribosyltransferase, EC 2.4.2.17
   ATP + 5-Phospho-alpha-D-ribose 1-diphosphate => Diphosphate + 1-(5-Phosphoribosyl)-ATP  (cytosol)
   Genes: WP_076756953.1

4. Phosphoribosyl-ATP pyrophosphatase, EC 3.6.1.31
   H2O + 1-(5-Phosphoribosyl)-ATP => H+ + Diphosphate + 1-(5-Phosphoribosyl)-AMP  (cytosol)
   Genes: WP_076756958.1

5. Phosphoribosyl-AMP cyclohydrolase, EC 3.5.4.19
   H2O + 1-(5-Phosphoribosyl)-AMP => 1-(5-Phosphoribosyl)-5-[(5-phosphoribosylamino)methylideneamino]imidazole-4-carboxamide  (cytosol)
   Genes: WP_076756958.1

6. 1-(5-phosphoribosyl)-5-[(5-phosphoribosylamino)methylideneamino)imidazole-4-carboxamide isomerase, EC 5.3.1.16
   1-(5-Phosphoribosyl)-5-[(5-phosphoribosylamino)methylideneamino]imidazole-4-carboxamide <=> 5-[(5-phospho-1-deoxyribulos-1-ylamino)methylideneamino]-1-(5-phosphoribosyl)imidazole-4-carboxamide  (cytosol)
   Genes: WP_076756956.1

7. Imidazole-glycerol-3-phosphate synthase, EC 4.1.3.-
   L-Glutamine + 5-[(5-phospho-1-deoxyribulos-1-ylamino)methylideneamino]-1-(5-phosphoribosyl)imidazole-4-carboxamide => 5-Amino-1-(5-Phospho-D-ribosyl)imidazole-4-carboxamide + D-erythro-1-(Imidazol-4-yl)glycerol 3-phosphate + L-Glutamate + H+  (cytosol)
   Genes: WP_076756957.1 and WP_076757489.1

8. Imidazoleglycerol-phosphate dehydratase, EC 4.2.1.19
   D-erythro-1-(Imidazol-4-yl)glycerol 3-phosphate => H2O + 3-(Imidazol-4-yl)-2-oxopropyl phosphate  (cytosol)
   Genes: WP_076756955.1

9. Histidinol-phosphate transaminase, EC 2.6.1.9
   L-Glutamate + 3-(Imidazol-4-yl)-2-oxopropyl phosphate => 2-Oxoglutarate + L-Histidinol phosphate  (cytosol)
   Genes: WP_076756948.1

10. Histidinol-phosphatase, EC 3.1.3.15
   H2O + L-Histidinol phosphate => L-Histidinol + Phosphate  (cytosol)
   Genes: WP_076756951.1

11. Histidinol dehydrogenase, EC 1.1.1.23
   H2O + L-Histidinol + 2 NAD+ => 3 H+ + L-Histidine + 2 NADH  (cytosol)
   Genes: WP_076756954.1 or WP_076757575.1

12. Histidase r, EC 4.3.1.3
   L-Histidine => Ammonium + Urocanate  (cytosol)
   Genes: WP_076759784.1

13. Urocanase, EC 4.2.1.49
   H2O + Urocanate => 4-Imidazolone-5-propanoate  (cytosol)
   Genes: WP_076756915.1

14. Imidazolonepropionase, EC 3.5.2.7
   H2O + 4-Imidazolone-5-propanoate => H+ + N-Formimidoyl-L-glutamate  (cytosol)
   Genes: WP_076756914.1

15. Formimidoylglutamase, EC 3.5.3.8
   H+ + H2O + N-Formimidoyl-L-glutamate => L-Glutamate + Formamide  (cytosol)
   Genes: WP_076757360.1